A KEGG organism pathway
Organism: Planococcus kocurii (Prokaryotes > Bacteria > Bacilli > Planococcus)
Genes are placed on KEGG's reference pathway by orthology. The organism may not use every step.

Reactions:
L-Aspartate => 4-Phospho-L-aspartate. ATP + L-Aspartate <=> ADP + 4-Phospho-L-aspartate (R00480, EC 2.7.2.4). Catalysed by aspartate kinase: AUO94_10280, AUO94_04785.
Pyruvate + L-Aspartate 4-semialdehyde => (2S,4S)-4-Hydroxy-2,3,4,5-tetrahydrodipicolinate. L-Aspartate 4-semialdehyde + Pyruvate <=> (2S,4S)-4-Hydroxy-2,3,4,5-tetrahydrodipicolinate + H2O (R10147, EC 4.3.3.7). Catalysed by 4-hydroxy-tetrahydrodipicolinate synthase: AUO94_01940.
(2S,4S)-4-Hydroxy-2,3,4,5-tetrahydrodipicolinate => 2,3,4,5-Tetrahydrodipicolinate. 2,3,4,5-Tetrahydrodipicolinate + NAD+ + H2O <=> (2S,4S)-4-Hydroxy-2,3,4,5-tetrahydrodipicolinate + NADH + H+ (R04198, EC 1.17.1.8). Catalysed by 4-hydroxy-tetrahydrodipicolinate reductase: AUO94_06860.
(2S,4S)-4-Hydroxy-2,3,4,5-tetrahydrodipicolinate => 2,3,4,5-Tetrahydrodipicolinate. 2,3,4,5-Tetrahydrodipicolinate + NADP+ + H2O <=> (2S,4S)-4-Hydroxy-2,3,4,5-tetrahydrodipicolinate + NADPH + H+ (R04199, EC 1.17.1.8). Catalysed by 4-hydroxy-tetrahydrodipicolinate reductase: AUO94_06860.

Other genes on the map:
AUO94_06335: aspartate-semialdehyde dehydrogenase [K00133; EC 1.2.1.11]

Name of this pathway: Monobactam biosynthesis - Planococcus kocurii
KEGG pathway pku00261
Class: Metabolism > Biosynthesis of other secondary metabolites

Monobactams are beta-lactam antibiotics containing a monocyclic beta-lactam nucleus, which is structurally different from penicillin and cephalosporin core structures with another fused ring. This diagram shows biosynthesis of nocardicin A, a naturally occurring monobactam, via the pentapeptide formed by condensation of L-4-hydroxyphenylglycine (L-pHPG), L-arginine and L-serine. Other naturally occurring monobactams are also shown but the biosynthetic pathway is not yet fully characterized. Sulfazecin and other 3-aminomonobactamic acid derivatives are derived from serine or threonine, and tabtoxinine-beta-lactam is a phytotoxin. Aztreonam, a synthetic monobactam originally isolated as SQ 26,180 from Chromobacterium violaceum, is the first clinically used monobactam.
